Purine nucleoside salvage in Lentzea xinjiangensis

Class: Purine metabolism. Proteins placed by automatic annotation (unreviewed entries).

Member: purine-nucleoside phosphorylase (EC 2.4.2.1). Genes: SAMN05216188_101987 (A0A1H9BYL9)
  a purine 2'-deoxy-D-ribonucleoside + phosphate = a purine nucleobase + 2-deoxy-alpha-D-ribose 1-phosphate [RHEA:36431]
